Pathway: O-Antigen nucleotide sugar biosynthesis - Tenacibaculum maritimum
KEGG pathway tmar00541
Organism: Tenacibaculum maritimum (Prokaryotes > Bacteria > Bacteroidota > Tenacibaculum)
The steps and any description are KEGG's general ones. This genome's genes are matched to them by orthology.
Class: Metabolism > Glycan biosynthesis and metabolism

[dTDP-L-Rha biosynthesis, Glc-1P => dTDP-L-Rha (module M00793, complete in this genome)]
(1) D-Glucose 1-phosphate => dTDP-glucose. dTTP + D-Glucose 1-phosphate <=> Diphosphate + dTDP-glucose (R02328, EC 2.7.7.24). Catalysed by glucose-1-phosphate thymidylyltransferase: MARIT_3132, rmlA (MARIT_2524).
(2) dTDP-glucose => dTDP-4-oxo-6-deoxy-D-glucose. dTDP-glucose <=> dTDP-4-oxo-6-deoxy-D-glucose + H2O (R06513, EC 4.2.1.46). Catalysed by dTDP-glucose 4,6-dehydratase: rmlB (MARIT_2522).
(3) dTDP-4-oxo-6-deoxy-D-glucose <=> dTDP-4-dehydro-beta-L-rhamnose (R06514, EC 5.1.3.13). Catalysed by dTDP-4-dehydrorhamnose 3,5-epimerase: rmlC (MARIT_2523).
(4) dTDP-4-dehydro-beta-L-rhamnose => dTDP-L-rhamnose. dTDP-L-rhamnose + NADP+ <=> dTDP-4-dehydro-beta-L-rhamnose + NADPH + H+ (R02777, EC 1.1.1.133). Catalysed by dTDP-4-dehydrorhamnose reductase: rmlD (MARIT_0966).

[GDP-L-Col biosynthesis, GDP-Man => GDP-L-Col (module M01017, complete in this genome)]
(1) GDP-mannose => GDP-4-dehydro-6-deoxy-D-mannose. GDP-mannose <=> GDP-4-dehydro-6-deoxy-D-mannose + H2O (R00888, EC 4.2.1.47). Catalysed by GDPmannose 4,6-dehydratase: gmd (MARIT_3150).
(2) GDP-4-dehydro-6-deoxy-D-mannose => GDP-4-dehydro-3,6-dideoxy-alpha-D-mannose. GDP-4-dehydro-6-deoxy-D-mannose + L-Glutamate <=> GDP-4-dehydro-3,6-dideoxy-alpha-D-mannose + 2-Oxoglutarate + Ammonia (R11409, EC 4.2.1.168). Catalysed by GDP-4-dehydro-6-deoxy-alpha-D-mannose 3-dehydratase: MARIT_3152.
(3) GDP-4-dehydro-3,6-dideoxy-alpha-D-mannose => GDP-beta-L-colitose. GDP-beta-L-colitose + NAD+ <=> GDP-4-dehydro-3,6-dideoxy-alpha-D-mannose + NADH + H+ (R10420, EC 1.1.1.356). Catalysed by GDP-L-colitose synthase: fcl (MARIT_3151). Alternatively: GDP-beta-L-colitose + NADP+ <=> GDP-4-dehydro-3,6-dideoxy-alpha-D-mannose + NADPH + H+ (R10421, EC 1.1.1.356). Catalysed by GDP-L-colitose synthase: fcl.

[UDP-ManNAc3NAcA biosynthesis, UDP-GlcNAc => UDP-ManNAc3NAcA (module M01035, partly present)]
(1) UDP-N-acetyl-alpha-D-glucosamine => UDP-N-acetyl-2-amino-2-deoxy-D-glucuronate. UDP-N-acetyl-alpha-D-glucosamine + 2 NAD+ + H2O <=> UDP-N-acetyl-2-amino-2-deoxy-D-glucuronate + 2 NADH + 2 H+ (R00421, EC 1.1.1.136). Catalysed by UDP-N-acetyl-D-glucosamine/UDP-N-acetyl-D-galactosamine dehydrogenase: MARIT_2537.
(2) UDP-N-acetyl-2-amino-2-deoxy-D-glucuronate => UDP-2-acetamido-2-deoxy-alpha-D-ribo-hex-3-uluronate. UDP-N-acetyl-2-amino-2-deoxy-D-glucuronate + NAD+ <=> UDP-2-acetamido-2-deoxy-alpha-D-ribo-hex-3-uluronate + NADH + H+ (R10140, EC 1.1.1.335). Catalysed by UDP-N-acetyl-2-amino-2-deoxyglucuronate dehydrogenase: wbpB (MARIT_2536).
(3) UDP-2-acetamido-2-deoxy-alpha-D-ribo-hex-3-uluronate => UDP-2-acetamido-3-amino-2,3-dideoxy-alpha-D-glucuronate. UDP-2-acetamido-2-deoxy-alpha-D-ribo-hex-3-uluronate + L-Glutamate <=> UDP-2-acetamido-3-amino-2,3-dideoxy-alpha-D-glucuronate + 2-Oxoglutarate (R10141, EC 2.6.1.98). Catalysed by UDP-2-acetamido-2-deoxy-ribo-hexuluronate aminotransferase: degT (MARIT_0517).
(4) UDP-2-acetamido-3-amino-2,3-dideoxy-alpha-D-glucuronate => UDP-2,3-diacetamido-2,3-dideoxy-alpha-D-glucuronate. Acetyl-CoA + UDP-2-acetamido-3-amino-2,3-dideoxy-alpha-D-glucuronate <=> CoA + UDP-2,3-diacetamido-2,3-dideoxy-alpha-D-glucuronate (R10100, EC 2.3.1.201). Catalysed by UDP-2-acetamido-3-amino-2,3-dideoxy-glucuronate N-acetyltransferase: wbpD (MARIT_2955).
(5) UDP-2,3-diacetamido-2,3-dideoxy-alpha-D-glucuronate => UDP-2,3-diacetamido-2,3-dideoxy-alpha-D-mannuronate. Reaction R09600. No gene is listed for this step.

[Further reactions]
* UDP-N-acetyl-alpha-D-glucosamine => UDP-2-acetamido-2,6-dideoxy-beta-L-arabino-hexos-4-ulose. UDP-N-acetyl-alpha-D-glucosamine <=> UDP-2-acetamido-2,6-dideoxy-beta-L-arabino-hexos-4-ulose + H2O (R09697, EC 4.2.1.115). Catalysed by UDP-N-acetylglucosamine 4,6-dehydratase: pseB (MARIT_1562), flnA (MARIT_2532).
* UDP-glucose => UDP-glucuronate. UDP-glucose + H2O + 2 NAD+ <=> UDP-glucuronate + 2 NADH + 2 H+ (R00286, EC 1.1.1.22). Catalysed by UDPglucose 6-dehydrogenase: udg (MARIT_2535).
* 2,4-Bis(acetamido)-2,4,6-trideoxy-beta-L-altropyranose => Pseudaminic acid. 2,4-Bis(acetamido)-2,4,6-trideoxy-beta-L-altropyranose + Phosphoenolpyruvate + H2O <=> Pseudaminic acid + Orthophosphate (R09841, EC 2.5.1.97). Catalysed by pseudaminic acid synthase: pseI (MARIT_1555).
* CDP-4-dehydro-6-deoxy-D-glucose => CDP-4-dehydro-3,6-dideoxy-D-glucose. CDP-4-dehydro-3,6-dideoxy-D-glucose + NAD+ + H2O <=> CDP-4-dehydro-6-deoxy-D-glucose + NADH + H+ (R03391, EC 1.17.1.1). Catalysed by CDP-4-dehydro-6-deoxyglucose reductase, E1: MARIT_3152.
* CDP-4-dehydro-6-deoxy-D-glucose => CDP-4-dehydro-3,6-dideoxy-D-glucose. CDP-4-dehydro-3,6-dideoxy-D-glucose + NADP+ + H2O <=> CDP-4-dehydro-6-deoxy-D-glucose + NADPH + H+ (R03392, EC 1.17.1.1). Catalysed by CDP-4-dehydro-6-deoxyglucose reductase, E1: MARIT_3152.
* UDP-N-acetyl-D-galactosamine => UDP-N-acetyl-D-galactosaminuronic acid. UDP-N-acetyl-D-galactosamine + 2 NAD+ + H2O <=> UDP-N-acetyl-D-galactosaminuronic acid + 2 NADH + 2 H+ (R06894, EC 1.1.1.-). Catalysed by UDP-N-acetyl-D-glucosamine/UDP-N-acetyl-D-galactosamine dehydrogenase: MARIT_2537.
* GDP-4-dehydro-6-deoxy-D-mannose => GDP-L-fucose. GDP-L-fucose + NADP+ <=> GDP-4-dehydro-6-deoxy-D-mannose + NADPH + H+ (R05692, EC 1.1.1.271). Catalysed by GDP-L-fucose synthase: fcl.
* D-Mannose 1-phosphate <=> GDP-mannose. GTP + D-Mannose 1-phosphate <=> Diphosphate + GDP-mannose (R00885, EC 2.7.7.13). Catalysed by mannose-1-phosphate guanylyltransferase: MARIT_1007.

[Other genes on the map]
* galE (MARIT_0516): UDP-galactose-4-epimerase [K01784; EC 5.1.3.2]
* MARIT_1795: mannose-6-phosphate isomerase [K01809; EC 5.3.1.8]
* manA (MARIT_1224): Mannose-6-phosphate isomerase [K01809; EC 5.3.1.8]
* pgm (MARIT_1610): Phosphoglucomutase/phosphomannomutase family protein [K01840; EC 5.4.2.8]

[Modules complete in this genome]
* CMP-KDO biosynthesis, ribulose-5P => CMP-KDO (M00063)
* dTDP-L-Rha biosynthesis, Glc-1P => dTDP-L-Rha (M00793)
* GDP-L-Fuc biosynthesis, GDP-Man => GDP-L-Fuc (M01016)
* GDP-L-Col biosynthesis, GDP-Man => GDP-L-Col (M01017)
